One subsystem of Aeromonas_bestiarum_S19_bc19__testmultiplegenomes_RAST_fbamodel_SEED_model (TheMEMOLab/SalmonMicrobialGenomeAtlas_SMGA), a genome-scale metabolic model of Aeromonas bestiarum: 11 reactions and 14 genes.
The model file names no subsystems; reactions are grouped by the subsystem or pathway that their identifiers have in BiGG, VMH, KEGG or MetaCyc, so a group may be only a fragment of its pathway.

- NADP + 2,3-Dihydroxy-3-methylvalerate <=> NADPH + H+ + (R)-3-Hydroxy-3-methyl-2-oxopentanoate in the cytosol_0. 2 3 Dihydroxy 3 methylpentanoate NADP plus oxidoreductase isomerizing (EC 1.1.1.86), encoded by Aeromonas_bestiarum_S19_bc19__testmultiplegenomes.RAST.CDS.1809.
- Pyruvate + L-Valine <=> L-Alanine + 3-Methyl-2-oxobutanoate in the cytosol_0. L-Valine:pyruvate aminotransferase (EC 2.6.1.66), encoded by Aeromonas_bestiarum_S19_bc19__testmultiplegenomes.RAST.CDS.1754.
- H2O + Acetyl-CoA + 3-Methyl-2-oxobutanoate => CoA + H+ + 2-Isopropylmalate in the cytosol_0. acetyl CoA 3 methyl 2 oxobutanoate C acetyltransferase thioester hydrolysing carboxymethyl forming (EC 2.3.3.13, 4.1.3.12), encoded by Aeromonas_bestiarum_S19_bc19__testmultiplegenomes.RAST.CDS.834 or Aeromonas_bestiarum_S19_bc19__testmultiplegenomes.RAST.CDS.3528.
- 2-Isopropylmalate <=> H2O + 2-Isopropylmaleate in the cytosol_0. 2-Isopropylmalate hydro-lyase (EC 4.2.1.33), encoded by Aeromonas_bestiarum_S19_bc19__testmultiplegenomes.RAST.CDS.837 or (Aeromonas_bestiarum_S19_bc19__testmultiplegenomes.RAST.CDS.836 and Aeromonas_bestiarum_S19_bc19__testmultiplegenomes.RAST.CDS.837) or Aeromonas_bestiarum_S19_bc19__testmultiplegenomes.RAST.CDS.836.
- 3-Isopropylmalate <=> H2O + 2-Isopropylmaleate in the cytosol_0. 3-Isopropylmalate hydro-lyase (EC 4.2.1.33), encoded by Aeromonas_bestiarum_S19_bc19__testmultiplegenomes.RAST.CDS.837 or (Aeromonas_bestiarum_S19_bc19__testmultiplegenomes.RAST.CDS.836 and Aeromonas_bestiarum_S19_bc19__testmultiplegenomes.RAST.CDS.837) or Aeromonas_bestiarum_S19_bc19__testmultiplegenomes.RAST.CDS.836.
- NAD + 3-Isopropylmalate <=> NADH + H+ + 2-isopropyl-3-oxosuccinate in the cytosol_0. 3-Isopropylmalate:NAD+ oxidoreductase (EC 1.1.1.85), encoded by Aeromonas_bestiarum_S19_bc19__testmultiplegenomes.RAST.CDS.835.
- H+ + 2-isopropyl-3-oxosuccinate => CO2 + 4MOP in the cytosol_0. 2-Oxo-4-methyl-3-carboxypentanoate decarboxylation, encoded by unknown gene.
- 2,3-Dihydroxy-3-methylvalerate => H2O + 3MOP in the cytosol_0. 2 3 Dihydroxy 3 methylpentanoate hydro lyase (EC 4.2.1.9), encoded by Aeromonas_bestiarum_S19_bc19__testmultiplegenomes.RAST.CDS.1589.
- NADH + CO2 + 2-Oxobutyrate <=> NAD + D-erythro-3-Methylmalate in the cytosol_0. 2R 3S 3 methylmalate NAD plus oxidoreductase (EC 1.1.1.85), encoded by Aeromonas_bestiarum_S19_bc19__testmultiplegenomes.RAST.CDS.835.
- NADP + 2,3-Dihydroxy-isovalerate <=> NADPH + H+ + 2-Oxo-3-hydroxyisovalerate in the cytosol_0. 2 3 Dihydroxy 3 methylbutanoate NADP plus oxidoreductase isomerizing (EC 1.1.1.86), encoded by Aeromonas_bestiarum_S19_bc19__testmultiplegenomes.RAST.CDS.1809.
- Pyruvate + H+ + 2-Oxobutyrate => CO2 + 2-Aceto-2-hydroxybutanoate in the cytosol_0. pyruvate 2 oxobutanoate acetaldehydetransferase decarboxylating (EC 2.2.1.6), encoded by (Aeromonas_bestiarum_S19_bc19__testmultiplegenomes.RAST.CDS.2888 or Aeromonas_bestiarum_S19_bc19__testmultiplegenomes.RAST.CDS.2889) or (Aeromonas_bestiarum_S19_bc19__testmultiplegenomes.RAST.CDS.1592 or Aeromonas_bestiarum_S19_bc19__testmultiplegenomes.RAST.CDS.828) or (Aeromonas_bestiarum_S19_bc19__testmultiplegenomes.RAST.CDS.1591 or Aeromonas_bestiarum_S19_bc19__testmultiplegenomes.RAST.CDS.827).

Genes: Aeromonas_bestiarum_S19_bc19__testmultiplegenomes.RAST.CDS.834, Aeromonas_bestiarum_S19_bc19__testmultiplegenomes.RAST.CDS.3528, Aeromonas_bestiarum_S19_bc19__testmultiplegenomes.RAST.CDS.1809, Aeromonas_bestiarum_S19_bc19__testmultiplegenomes.RAST.CDS.1754, Aeromonas_bestiarum_S19_bc19__testmultiplegenomes.RAST.CDS.837, Aeromonas_bestiarum_S19_bc19__testmultiplegenomes.RAST.CDS.836, Aeromonas_bestiarum_S19_bc19__testmultiplegenomes.RAST.CDS.835, Aeromonas_bestiarum_S19_bc19__testmultiplegenomes.RAST.CDS.1589, Aeromonas_bestiarum_S19_bc19__testmultiplegenomes.RAST.CDS.2888, Aeromonas_bestiarum_S19_bc19__testmultiplegenomes.RAST.CDS.2889, Aeromonas_bestiarum_S19_bc19__testmultiplegenomes.RAST.CDS.1592, Aeromonas_bestiarum_S19_bc19__testmultiplegenomes.RAST.CDS.828, Aeromonas_bestiarum_S19_bc19__testmultiplegenomes.RAST.CDS.1591, Aeromonas_bestiarum_S19_bc19__testmultiplegenomes.RAST.CDS.827

Subsystem: Valine, leucine and isoleucine biosynthesis